Organism: Digitaria exilis
Source: MapMan bin assignment (PLAZA 5.0)

Genes assigned to this bin (7):
Dexi9A01G0028100, Dexi9A01G0039610, Dexi9B01G0026990, Dexi9B01G0000600, Dexi2A01G0030270, Dexi9A01G0000690, Dexi9B01G0038620

MapMan bin: Vesicle trafficking > post-Golgi trafficking > coat protein recruiting > ARF-GTPase activation > class II ARF-GAP protein
Identifier: 22.3.2.3.2
Parent bin: Vesicle trafficking > post-Golgi trafficking > coat protein recruiting > ARF-GTPase activation
